Lysine biosynthesis in Sclerotinia sclerotiorum (strain ATCC 18683 / 1980 / Ss-1)
Subsystem of Path2Models BMID000000141736, a genome-scale metabolic model of Sclerotinia sclerotiorum (strain ATCC 18683 / 1980 / Ss-1). It holds 14 reactions and 12 genes.
The model assigns no subsystems; reactions are grouped by the KEGG pathway of their KEGG reaction, so a group may be only a fragment of its pathway. Arrows are two-way because the pipeline did not curate directions.

1. ATP:L-aspartate 4-phosphotransferase (MNXR861_i), EC 2.7.2.4
   ATP + L-aspartate(1-) <-> 4-phosphonato-L-aspartic acid(2-) + ADP  (intracellular)
   Genes: SS1G_00574

2. L-Aspartate-4-semialdehyde:NADP+ oxidoreductase (phosphorylating) (MNXR832_i), EC 1.2.1.11
   H(+) + 4-phosphonato-L-aspartic acid(2-) + NADPH <-> L-aspartate 4-semialdehyde + NADP(+) + phosphate  (intracellular)
   Genes: SS1G_13162

3. L-Homoserine:NAD+ oxidoreductase (MNXR3044_i), EC 1.1.1.3
   H(+) + NADH(2-) + L-aspartate 4-semialdehyde <-> L-homoserine zwitterion + NAD(+)  (intracellular)
   Genes: SS1G_14424

4. L-homoserine:NADP+ oxidoreductase (MNXR3045_i), EC 1.1.1.3
   H(+) + L-aspartate 4-semialdehyde + NADPH <-> L-homoserine zwitterion + NADP(+)  (intracellular)
   Genes: SS1G_14424

5. N6-(L-1,3-Dicarboxypropyl)-L-lysine:NADP+ oxidoreductase (MNXR32358_i), EC 1.5.1.10, 1.5.1.9
   H2O + L-saccharopine + NADP(+) <-> H(+) + allysine zwitterion + NADPH + L-glutamate  (intracellular)
   Genes: SS1G_13213

6. L-2-Aminoadipate-6-semialdehyde:NAD(P)+ 6-oxidoreductase (MNXR48677_i), EC 1.2.1.31
   H(+) + alpha-Aminoadipoyl-S-acyl enzyme + NADPH <-> allysine zwitterion + NADP(+) + Holo-Lys2  (intracellular)
   Genes: SS1G_08185

7. L-2-Aminoadipate-6-semialdehyde:NAD(P)+ 6-oxidoreductase (MNXR59725_i), EC 1.2.1.31
   L-Aminoadipate_adenylate + Holo-Lys2 <-> H(+) + AMP + alpha-Aminoadipoyl-S-acyl enzyme  (intracellular)
   Genes: SS1G_08185

8. L-2-aminoadipate:2-oxoglutarate aminotransferase (MNXR30562_i), EC 2.6.1.39
   2-oxoglutarate + L-2-aminoadipate <-> 2-oxoadipate(2-) + L-glutamate  (intracellular)
   Genes: SS1G_10035

9. (1R,2S)-1-hydroxybutane-1,2,4-tricarboxylate:NAD+ oxidoreductase (decarboxylating) (MNXR8389_i), EC 1.1.1.286, 1.1.1.87
   NAD(+) + (1R,2S)-homoisocitrate <-> NADH(2-) + CO(2) + 2-oxoadipate(2-)  (intracellular)
   Genes: SS1G_02537

10. N6-(L-1,3-Dicarboxypropyl)-L-lysine:NAD+ oxidoreductase (L-lysine-forming) (MNXR4761_i), EC 1.5.1.7
   H2O + L-saccharopine + NAD(+) <-> H(+) + NADH(2-) + 2-oxoglutarate + L-lysinium(1+)  (intracellular)
   Genes: SS1G_06166

11. acetyl-CoA:2-oxoglutarate C-acetyltransferase (thioester-hydrolysing, carboxymethyl forming) (MNXR2925_i), EC 2.3.3.14, 4.1.3.21
   H2O + 2-oxoglutarate + acetyl-CoA(4-) <-> H(+) + (2R)-homocitrate + CoA  (intracellular)
   Genes: SS1G_14306

12. 2-Hydroxybutane-1,2,4-tricarboxylate hydro-lyase (MNXR3441_i), EC 4.2.1.114, 4.2.1.36, 4.2.1.79
   H2O + but-1-ene-1,2,4-tricarboxylate <-> (2R)-homocitrate  (intracellular)
   Genes: SS1G_10635 or SS1G_11047

13. L-2-aminoadipate-6-semialdehyde:NAD(P)+ 6-oxidoreductase (MNXR59445_i), EC 1.2.1.31
   H(+) + L-2-aminoadipate + ATP <-> diphosphate(3-) + L-Aminoadipate_adenylate  (intracellular)
   Genes: SS1G_08185

14. Homoisocitrate hydro-lyase (MNXR2911_i), EC 4.2.1.114, 4.2.1.36
   H2O + but-1-ene-1,2,4-tricarboxylate <-> (1R,2S)-homoisocitrate  (intracellular)
   Genes: SS1G_01026

Genes: SS1G_00574, SS1G_13162, SS1G_14424, SS1G_06166, SS1G_13213, SS1G_08185, SS1G_02537, SS1G_01026, SS1G_14306, SS1G_10035, SS1G_10635, SS1G_11047